Organism: Chara braunii
Source: MapMan bin assignment (PLAZA 5.0)

Recombinase (1):
CBR_g8885

DMC1-recruitment protein (2):
CBR_g19766, CBR_g19769

RAD51c-XRCC3 accessory DSB repair heterodimer (2):
CBR_g28512, CBR_g29371

RPA presynaptic filament assembly factor complex (6):
CBR_g17098, CBR_g23266, CBR_g36292, CBR_g37119, CBR_g41290, CBR_g55372

HOP2-MND1 presynaptic filament stabilization complex (1):
CBR_g3130

MapMan bin: Cell cycle organisation > mitosis and meiosis > meiotic recombination > DNA strand exchange
Identifier: 13.3.5.4
Parent bin: Cell cycle organisation > mitosis and meiosis > meiotic recombination
Child terms with annotated genes: Cell cycle organisation > mitosis and meiosis > meiotic recombination > DNA strand exchange > recombinase (DMC1) (1); Cell cycle organisation > mitosis and meiosis > meiotic recombination > DNA strand exchange > DMC1-recruitment protein (BRCA2) (2); Cell cycle organisation > mitosis and meiosis > meiotic recombination > DNA strand exchange > RAD51c-XRCC3 accessory DSB repair heterodimer (2); Cell cycle organisation > mitosis and meiosis > meiotic recombination > DNA strand exchange > RPA presynaptic filament assembly factor complex (6); Cell cycle organisation > mitosis and meiosis > meiotic recombination > DNA strand exchange > HOP2-MND1 presynaptic filament stabilization complex (1)
